L-homocysteine biosynthesis in Psychroserpens burtonensis

Class: Amino-acid biosynthesis. Proteins placed by automatic annotation (unreviewed entries).

Sub-pathway: L-homocysteine from S-adenosyl-L-homocysteine
Step 1 of 1: adenosylhomocysteinase (EC 3.13.2.1). Genes: ahcY (ES692_15045, A0A5C7B4T4)
  S-adenosyl-L-homocysteine + H2O = L-homocysteine + adenosine [RHEA:21708]
